Protein homeostasis > ubiquitin-proteasome system > membrane-associated protein degradation > ER-associated protein degradation (ERAD) > substrate processing > E4 multiubiquitination enzyme (UFD2)
Physcomitrium patens, MapMan bin assignment (PLAZA 5.0)

Identifier: 19.2.4.2.3.1
Parent bin: Protein homeostasis > ubiquitin-proteasome system > membrane-associated protein degradation > ER-associated protein degradation (ERAD) > substrate processing

Genes assigned to this bin (1):
- LOC112292473 (putative ubiquitin conjugation factor E4)
